Arginine and proline metabolism in Desulfotignum balticum DSM 7044
Subsystem of EMBL GEMs Desulfotignum balticum DSM 7044, a genome-scale metabolic model of Desulfotignum balticum DSM 7044. It holds 28 reactions and 29 genes.
The model file names no subsystems; reactions are grouped by the subsystem or pathway that their identifiers have in BiGG, VMH, KEGG or MetaCyc, so a group may be only a fragment of its pathway.

reaction | equation | compartment | EC | gene rule | PMID
ACODA: Acetylornithine deacetylase | N2-Acetyl-L-ornithine + H2O -> Acetate + Ornithine | cytosol | 3.5.1.16 | - | -
OCBT: Ornithine carbamoyltransferase | Carbamoyl phosphate + Ornithine <-> L-Citrulline + H+ + Phosphate | cytosol | 2.1.3.3 | WP_024334933.1 | -
ARGSS: Argininosuccinate synthase | L-Aspartate + ATP + L-Citrulline -> AMP + N(omega)-(L-Arginino)succinate + H+ + Diphosphate | cytosol | 6.3.4.5 | WP_024333880.1 | -
ARGSL: Argininosuccinate lyase | N(omega)-(L-Arginino)succinate <-> L-Arginine + Fumarate | cytosol | 4.3.2.1 | WP_024334932.1 or WP_084489714.1 | -
ORNCD: Ornithine cyclodeaminase | Ornithine -> Ammonium + L-Proline | cytosol | 4.3.1.12 | WP_024334398.1 | -
PROD2: Proline dehydrogenase | FAD + L-Proline -> 1-Pyrroline-5-carboxylate + FADH2 + H+ | cytosol | 1.5.99.8 | WP_024335605.1 | -
P5CD: 1-pyrroline-5-carboxylate dehydrogenase | 1-Pyrroline-5-carboxylate + 2 H2O + NAD+ -> L-Glutamate + H+ + NADH | cytosol | 1.5.1.12 | WP_024336251.1 | -
ACGS: N-acetylglutamate synthase | Acetyl-CoA + L-Glutamate -> N-Acetyl-L-glutamate + CoA + H+ | cytosol | 2.3.1.1 | WP_006963772.1 | -
ACGK: Acetylglutamate kinase | N-Acetyl-L-glutamate + ATP -> N-Acetyl-L-glutamyl 5-phosphate + ADP | cytosol | 2.7.2.8 | WP_006964869.1 | -
AGPR: N-acetyl-g-glutamyl-phosphate reductase | N-Acetyl-L-glutamate 5-semialdehyde + NADP+ + Phosphate <-> N-Acetyl-L-glutamyl 5-phosphate + H+ + NADPH | cytosol | 1.2.1.38 | WP_024334176.1 | -
ACOTA: Acetylornithine transaminase | N2-Acetyl-L-ornithine + 2-Oxoglutarate <-> N-Acetyl-L-glutamate 5-semialdehyde + L-Glutamate | cytosol | 2.6.1.11 | WP_006966726.1 or WP_024334319.1 or WP_024334934.1 | -
GLU5K: Glutamate 5-kinase | ATP + L-Glutamate -> ADP + L-Glutamate 5-phosphate | cytosol | 2.7.2.11 | WP_006963455.1 | -
G5SD: Glutamate-5-semialdehyde dehydrogenase | L-Glutamate 5-phosphate + H+ + NADPH -> L-Glutamate 5-semialdehyde + NADP+ + Phosphate | cytosol | 1.2.1.41 | WP_006963456.1 | -
G5SADs: L-glutamate 5-semialdehyde dehydratase (spontaneous) | L-Glutamate 5-semialdehyde -> 1-Pyrroline-5-carboxylate + H+ + H2O | cytosol | - | none (spontaneous) | -
P5CRx: Pyrroline-5-carboxylate reductase(nadh) | 1-Pyrroline-5-carboxylate + 2 H+ + NADH -> NAD+ + L-Proline | cytosol | 1.5.99.8 | WP_024333276.1 | -
UNK3: 2-keto-4-methylthiobutyrate transamination | L-Glutamate + 2-keto-4-methylthiobutyrate -> 2-Oxoglutarate + L-Methionine | cytosol | 2.6.1.5, 2.6.1.57 | WP_024334182.1 | -
ABTA: 4-aminobutyrate transaminase | 4-Aminobutanoate + 2-Oxoglutarate -> L-Glutamate + Succinic semialdehyde | cytosol | 2.6.1.19 | WP_024333959.1 or WP_024334993.1 | -
ORNTA: Ornithine transaminase | 2-Oxoglutarate + Ornithine -> L-Glutamate + L-Glutamate 5-semialdehyde | cytosol | 2.6.1.13 | WP_006968056.1 or WP_024334934.1 | -
PTRCTA: Putrescine Transaminase | 2-Oxoglutarate + Putrescine -> 4-Aminobutanal + L-Glutamate | cytosol | 2.6.1.82 | WP_024334319.1 | -
ORNDC: Ornithine Decarboxylase | H+ + Ornithine -> CO2 + Putrescine | cytosol | 4.1.1.17 | WP_024335669.1 | -
SPMS: Spermidine synthase | S-Adenosylmethioninamine + Putrescine -> 5-Methylthioadenosine + H+ + Spermidine | cytosol | 2.5.1.16 | WP_024336634.1 | -
MTAP: 5  methylthioadenosine phosphorylase | 5-Methylthioadenosine + Phosphate -> Adenine + 5-Methylthio-5-deoxy-D-ribose 1-phosphate | cytosol | 2.4.2.28 | WP_024334058.1 | -
MTRI: 5-methylthioribose-1-phosphate isomerase | 5-Methylthio-5-deoxy-D-ribose 1-phosphate <-> 5-Methylthio-5-deoxy-D-ribulose 1-phosphate | cytosol | 5.3.1.23 | WP_024333150.1 | -
MDRPD: 5-Methylthio-5-deoxy-D-ribulose 1-phosphate dehydratase | 5-Methylthio-5-deoxy-D-ribulose 1-phosphate -> H2O + 2,3-diketo-5-methylthio-1-phosphopentane | cytosol | 4.2.1.109 | - | -
DKMPPD: 2,3-diketo-5-methylthio-1-phosphopentane degradation reaction | H2O + O2 + 2,3-diketo-5-methylthio-1-phosphopentane -> Formate + 2 H+ + Phosphate + 2-keto-4-methylthiobutyrate | cytosol | - | - | -
ADMDC: Adenosylmethionine decarboxylase | S-Adenosyl-L-methionine + H+ -> S-Adenosylmethioninamine + CO2 | cytosol | 4.1.1.50 | WP_034625247.1 | -
AMPTASEPG: Aminopeptidase (pro-gly) | H2O + L-Prolinylglycine -> Glycine + L-Proline | cytosol | - | WP_024334457.1 or WP_024336776.1 | -
CBPS: Carbamoyl-phosphate synthase (glutamine-hydrolysing) | 2 ATP + L-Glutamine + H2O + Bicarbonate -> 2 ADP + Carbamoyl phosphate + L-Glutamate + 2 H+ + Phosphate | cytosol | 6.3.5.5 | WP_024336704.1 and WP_024336705.1 | -